# Arginine and proline metabolism - Treponema ruminis
KEGG pathway tri00330
Organism: Treponema ruminis (Prokaryotes > Bacteria > Spirochaetota > Treponema)
Derived from the reference map by orthology, which does not show that the pathway is active here.
Class: Metabolism > Amino acid metabolism

Polyamine biosynthesis, arginine => ornithine => putrescine (module M00134, complete in this genome)
1) L-Arginine => L-Ornithine. L-Arginine + H2O <=> L-Ornithine + Urea (R00551, EC 3.5.3.1). Catalysed by arginase: rocF (DYE50_00590).
2) L-Ornithine => Putrescine. L-Ornithine <=> Putrescine + CO2 (R00670, EC 4.1.1.17). Catalysed by ornithine decarboxylase: DYE50_10660.

Further reactions
- Carboxyspermidine => Spermidine. Carboxyspermidine <=> Spermidine + CO2 (R09081, EC 4.1.1.96). Catalysed by carboxynorspermidine decarboxylase: DYE50_09720.
- L-erythro-4-Hydroxyglutamate => (4R)-4-Hydroxy-2-oxoglutarate. L-erythro-4-Hydroxyglutamate + 2-Oxoglutarate <=> (4R)-4-Hydroxy-2-oxoglutarate + L-Glutamate (R05052, EC 2.6.1.1). Catalysed by aspartate aminotransferase: DYE50_04815.
- L-erythro-4-Hydroxyglutamate => (4R)-4-Hydroxy-2-oxoglutarate. D-Aspartate + (4R)-4-Hydroxy-2-oxoglutarate <=> Oxaloacetate + L-erythro-4-Hydroxyglutamate (R05053, EC 2.6.1.21). Catalysed by D-alanine transaminase: DYE50_08690.
- Carboxynorspermidine => Norspermidine. Carboxynorspermidine <=> Norspermidine + CO2 (R09082, EC 4.1.1.96). Catalysed by carboxynorspermidine decarboxylase: DYE50_09720.

Modules complete in this genome
- Polyamine biosynthesis, arginine => ornithine => putrescine (M00134)
